Glycerophospholipid metabolism in Salmonella bongori serovar 66:z41:- str. SA19983605

Class: Membrane lipid metabolism. Proteins placed by automatic annotation (unreviewed entries).

Member: glycerol-3-phosphate dehydrogenase [NAD(P)(+)] (EC 1.1.1.94); glycerol-3-phosphate dehydrogenase (NAD(+)) (EC 1.1.1.8). Genes: gpsA (LFZ56_00625, A0A248K538)
  sn-glycerol 3-phosphate + NAD(+) = dihydroxyacetone phosphate + NADH + H(+) [RHEA:11092]
  sn-glycerol 3-phosphate + NADP(+) = dihydroxyacetone phosphate + NADPH + H(+) [RHEA:11096]
